EMBL GEMs Marinobacter psychrophilus 20041: Arginine and proline metabolism
Organism: Marinobacter psychrophilus 20041
33 reactions and 39 genes.
The model file names no subsystems; reactions are grouped by the subsystem or pathway that their identifiers have in BiGG, VMH, KEGG or MetaCyc, so a group may be only a fragment of its pathway.

- N2-Acetyl-L-ornithine + H2O -> Acetate + Ornithine in the cytosol. Acetylornithine deacetylase (EC 3.5.1.16), encoded by WP_048389200.1.
- Carbamoyl phosphate + Ornithine <-> L-Citrulline + H+ + Phosphate in the cytosol. Ornithine carbamoyltransferase (EC 2.1.3.3), encoded by WP_014870232.1 or WP_048383689.1.
- L-Aspartate + ATP + L-Citrulline -> AMP + N(omega)-(L-Arginino)succinate + H+ + Diphosphate in the cytosol. Argininosuccinate synthase (EC 6.3.4.5), encoded by WP_048384551.1.
- N(omega)-(L-Arginino)succinate <-> L-Arginine + Fumarate in the cytosol. Argininosuccinate lyase (EC 4.3.2.1), encoded by WP_048388611.1.
- L-Arginine + Pyruvate <-> L-Alanine + 2-Oxoarginine in the cytosol. L Arginine pyruvate transaminase (EC 2.6.1.84), no gene assigned.
- H+ + 2-Oxoarginine -> CO2 + 4-Guanidinobutanal in the cytosol. Oxoarginine decarboxylase (EC 4.1.1.75), encoded by WP_048387832.1.
- H2O + Nicotinamide adenine dinucleotide + 4-Guanidinobutanal -> 2 H+ + Nicotinamide adenine dinucleotide - reduced + 4 Guanidinobutanoate in the cytosol. 4 Guanidinobutanoate (EC 1.2.1.54), encoded by WP_048383996.1.
- H2O + 4 Guanidinobutanoate -> 4-Aminobutanoate + Urea in the cytosol. 4-Guanidinobutanoate amidinohydrolase (EC 3.5.3.7), encoded by WP_048387829.1.
- 4-Aminobutanoate + 2-Oxoglutarate -> L-Glutamate + Succinic semialdehyde in the cytosol. 4-aminobutyrate transaminase (EC 2.6.1.19), encoded by WP_048383424.1 or WP_048384018.1.
- Acetyl-CoA + L-Glutamate -> N-Acetyl-L-glutamate + Coenzyme A + H+ in the cytosol. N-acetylglutamate synthase (EC 2.3.1.1), encoded by WP_048384428.1 or WP_048388031.1.
- N-Acetyl-L-glutamate + ATP -> N-Acetyl-L-glutamyl 5-phosphate + ADP in the cytosol. Acetylglutamate kinase (EC 2.7.2.8), encoded by WP_048388036.1.
- N-Acetyl-L-glutamate 5-semialdehyde + Nicotinamide adenine dinucleotide phosphate + Phosphate <-> N-Acetyl-L-glutamyl 5-phosphate + H+ + Nicotinamide adenine dinucleotide phosphate - reduced in the cytosol. N-acetyl-g-glutamyl-phosphate reductase (EC 1.2.1.38), encoded by WP_048384298.1.
- N2-Acetyl-L-ornithine + 2-Oxoglutarate <-> N-Acetyl-L-glutamate 5-semialdehyde + L-Glutamate in the cytosol. Acetylornithine transaminase (EC 2.6.1.11), encoded by WP_014872570.1.
- ATP + L-Glutamate -> ADP + L-Glutamate 5-phosphate in the cytosol. Glutamate 5-kinase (EC 2.7.2.11), encoded by WP_048384385.1.
- L-Glutamate 5-phosphate + H+ + Nicotinamide adenine dinucleotide phosphate - reduced -> L-Glutamate 5-semialdehyde + Nicotinamide adenine dinucleotide phosphate + Phosphate in the cytosol. Glutamate-5-semialdehyde dehydrogenase (EC 1.2.1.41), encoded by WP_048384443.1.
- L-Glutamate 5-semialdehyde -> 1-Pyrroline-5-carboxylate + H+ + H2O in the cytosol. L-glutamate 5-semialdehyde dehydratase (spontaneous), spontaneous (no gene).
- 1-Pyrroline-5-carboxylate + 2 H2O + Nicotinamide adenine dinucleotide -> L-Glutamate + H+ + Nicotinamide adenine dinucleotide - reduced in the cytosol. 1-pyrroline-5-carboxylate dehydrogenase (EC 1.5.1.12), encoded by WP_048386998.1.
- 1-Pyrroline-5-carboxylate + 2 H+ + Nicotinamide adenine dinucleotide phosphate - reduced -> Nicotinamide adenine dinucleotide phosphate + L-Proline in the cytosol. Pyrroline-5-carboxylate reductase (EC 1.5.1.2), encoded by WP_048384252.1.
- Flavin adenine dinucleotide oxidized + L-Proline -> 1-Pyrroline-5-carboxylate + Flavin adenine dinucleotide reduced + H+ in the cytosol. Proline dehydrogenase (EC 1.5.99.8), encoded by WP_048386998.1.
- H2O + Nicotinamide adenine dinucleotide + Succinic semialdehyde -> 2 H+ + Nicotinamide adenine dinucleotide - reduced + Succinate in the cytosol. Succinate-semialdehyde dehydrogenase (NAD) (EC 1.2.1.24), encoded by WP_048383976.1 or WP_048384523.1 or WP_048385302.1 or WP_048388981.1.
- H2O + Nicotinamide adenine dinucleotide phosphate + Succinic semialdehyde -> 2 H+ + Nicotinamide adenine dinucleotide phosphate - reduced + Succinate in the cytosol. Succinate-semialdehyde dehydrogenase (NADP) (EC 1.2.1.79), encoded by WP_048383976.1 or WP_048384020.1 or WP_048384523.1 or WP_048385302.1 or WP_048388140.1 or WP_048388981.1 or WP_048389123.1.
- L-Arginine + Succinyl-CoA -> Coenzyme A + H+ + N2-Succinyl-L-arginine in the cytosol. Arginine succinyltransferase (EC 2.3.1.109), encoded by WP_048387653.1 or (WP_048387653.1 and WP_048387655.1).
- 2 H+ + 2 H2O + N2-Succinyl-L-arginine -> CO2 + 2 Ammonium + N2-Succinyl-L-ornithine in the cytosol. Succinylarginine dihydrolase (EC 3.5.3.23), encoded by WP_014872570.1 or WP_048387649.1.
- 2-Oxoglutarate + N2-Succinyl-L-ornithine -> L-Glutamate + N2-Succinyl-L-glutamate 5-semialdehyde in the cytosol. Succinylornithine transaminase (EC 2.6.1.81), encoded by WP_014872570.1.
- H2O + Nicotinamide adenine dinucleotide + N2-Succinyl-L-glutamate 5-semialdehyde -> 2 H+ + Nicotinamide adenine dinucleotide - reduced + N2-Succinyl-L-glutamate in the cytosol. Succinylglutamic semialdehyde dehydrogenase (EC 1.2.1.71), encoded by WP_048387651.1.
- H2O + N2-Succinyl-L-glutamate -> L-Glutamate + Succinate in the cytosol. Succinylglutamate desuccinylase (EC 3.5.1.96), encoded by WP_048387646.1.
- Ornithine -> Ammonium + L-Proline in the cytosol. Ornithine cyclodeaminase (EC 4.3.1.12), encoded by WP_048383939.1 or WP_048386968.1.
- H+ + Ornithine -> CO2 + Putrescine in the cytosol. Ornithine Decarboxylase (EC 4.1.1.17), encoded by WP_048383522.1.
- 2-Oxoglutarate + Putrescine -> 4-Aminobutanal + L-Glutamate in the cytosol. Putrescine Transaminase (EC 2.6.1.82), no gene assigned.
- 4-Aminobutanal + H2O + Nicotinamide adenine dinucleotide -> 4-Aminobutanoate + 2 H+ + Nicotinamide adenine dinucleotide - reduced in the cytosol. Aminobutyraldehyde dehydrogenase (EC 1.2.1.3), encoded by WP_048385302.1.
- Agmatine + H2O -> Putrescine + Urea in the cytosol. Agmatinase (EC 3.5.3.11), encoded by WP_084708326.1.
- H2O + L-Prolinylglycine -> Glycine + L-Proline in the cytosol. Aminopeptidase (pro-gly), encoded by WP_048384882.1 or WP_048386375.1.
- 2 ATP + L-Glutamine + H2O + Bicarbonate -> 2 ADP + Carbamoyl phosphate + L-Glutamate + 2 H+ + Phosphate in the cytosol. Carbamoyl-phosphate synthase (glutamine-hydrolysing) (EC 6.3.5.5), encoded by WP_048387758.1 or WP_084708370.1 or (WP_048387758.1 and WP_084708370.1).

Genes: WP_048383424.1, WP_048384018.1, WP_048385302.1, WP_048388036.1, WP_048384428.1, WP_048388031.1, WP_048389200.1, WP_014872570.1, WP_084708326.1, WP_048384298.1, WP_048384882.1, WP_048386375.1, WP_048388611.1, WP_048384551.1, WP_048387653.1, WP_048387655.1, WP_048387758.1, WP_084708370.1, WP_048384443.1, WP_048383996.1, WP_048384385.1, WP_048387829.1, WP_048387832.1, WP_014870232.1, WP_048383689.1, WP_048383939.1, WP_048386968.1, WP_048383522.1, WP_048386998.1, WP_048384252.1, WP_048387649.1, WP_048387646.1, WP_048387651.1, WP_048383976.1, WP_048384523.1, WP_048388981.1, WP_048384020.1, WP_048388140.1, WP_048389123.1